Tricarboxylic acid cycle in Bergeriella denitrificans

Class: Carbohydrate metabolism. Proteins placed by automatic annotation (unreviewed entries).

Sub-pathway: fumarate from succinate (eukaryal route)
Step 1 of 1: succinate dehydrogenase (EC 1.3.5.1). Genes: sdhA_2 (NCTC10295_00325, A0A378UDU7)
  a quinone + succinate = fumarate + a quinol [RHEA:40523]

Sub-pathway: oxaloacetate from (S)-malate (quinone route)
Step 1 of 1: malate dehydrogenase (quinone) (EC 1.1.5.4). Genes: mqo (NCTC10295_01854, A0A378UK15)
  (S)-malate + a quinone = a quinol + oxaloacetate [RHEA:46012]

Sub-pathway: isocitrate from oxaloacetate
Step 1 of 2: citrate synthase (unknown stereospecificity) (EC 2.3.3.16); citrate (Si)-synthase (EC 2.3.3.1). Genes: gltA (NCTC10295_00328, A0A378UE52)
  oxaloacetate + acetyl-CoA + H2O = citrate + CoA + H(+) [RHEA:16845]
Step 1 of 2: citrate synthase (unknown stereospecificity) (EC 2.3.3.16); citrate (Si)-synthase (EC 2.3.3.1); 2-methylcitrate synthase (EC 2.3.3.5). Genes: prpC (NCTC10295_00487, A0A378UEB2)
  oxaloacetate + acetyl-CoA + H2O = citrate + CoA + H(+) [RHEA:16845]
  propanoyl-CoA + oxaloacetate + H2O = (2S,3S)-2-methylcitrate + CoA + H(+) [RHEA:23780]
Step 2 of 2: aconitate hydratase (EC 4.2.1.3); 2-methylisocitrate dehydratase (EC 4.2.1.99). Genes: acnB (NCTC10295_01162, A0A378UG75)
  citrate = D-threo-isocitrate [RHEA:10336]
  (2S,3R)-3-hydroxybutane-1,2,3-tricarboxylate = 2-methyl-cis-aconitate + H2O [RHEA:17941]

Not placed at a step:
Other members. Genes: sdhD (NCTC10295_00324, A0A378UFQ4)
